Proline degradation

Organism: Humulus lupulus
Source: Plant Reactome R-HLH-1119337; GO: L-proline catabolic process (GO:0006562)

Inferred computationally, by protein orthology, from the curated rice pathway; names of forms and residue numbers follow that pathway's proteins.

Parent pathway: Amino acid catabolism

Steps:

(1) Proline dehydrogenase
Equation: FAD + L-Pro -> FADH2 + 1PYR-5COOH
Compartment: mitochondrial matrix
Catalysed by: Homologues of Proline dehydrogenase, proline dehydrogenase activity (EC 1.5.5.2)
Where:
  L-Pro = L-proline zwitterion
  1PYR-5COOH = (S)-1-pyrroline-5-carboxylate
  Homologues of Proline dehydrogenase = any of HUMLU_hap_000113F_020.g8.t1, HUMLU_hap_000113F_020.g6.t2

Members (2): HUMLU_hap_000113F_020.g6.t2, HUMLU_hap_000113F_020.g8.t1